A KEGG organism pathway
Organism: Providencia lanzhouensis (Prokaryotes > Bacteria > Enterobacteria > Providencia)
Derived from the reference map by orthology, which does not show that the pathway is active here.

[Reaction sequence 1]
Step 1: Acetyl-CoA <=> Acetyl phosphate. Acetyl-CoA + Orthophosphate <=> CoA + Acetyl phosphate (R00230, EC 2.3.1.8). Catalysed by phosphate acetyltransferase: pta (ACIH2S_12225); putative phosphotransacetylase: ACIH2S_16965.
Step 2: Acetyl phosphate <=> Acetate. ATP + Acetate <=> ADP + Acetyl phosphate (R00315, EC 2.7.2.1). Catalysed by acetate kinase: ackA (ACIH2S_12220).

[Reaction sequence 2 (genes listed for only part of it)]
Step 1: Acetyl-CoA => Pyruvate. Reaction R01196 or R10866. No gene is listed for this step.
Step 2: Pyruvate => Phosphoenolpyruvate. ATP + Pyruvate + H2O <=> AMP + Phosphoenolpyruvate + Orthophosphate (R00199, EC 2.7.9.2). Catalysed by pyruvate, water dikinase: ppsA (ACIH2S_08150).
Step 3: Phosphoenolpyruvate => Oxaloacetate. Orthophosphate + Oxaloacetate <=> H2O + Phosphoenolpyruvate + CO2 (R00345, EC 4.1.1.31). Catalysed by phosphoenolpyruvate carboxylase: ppc (ACIH2S_18850).
Step 4: Oxaloacetate => (S)-Malate. (S)-Malate + NAD+ <=> Oxaloacetate + NADH + H+ (R00342, EC 1.1.1.37). Catalysed by malate dehydrogenase: mdh (ACIH2S_17890).
Step 5: (S)-Malate <=> Fumarate. (S)-Malate <=> Fumarate + H2O (R01082, EC 4.2.1.2). Catalysed by fumarate hydratase, class I: ACIH2S_17055; fumarate hydratase, class II: fumC (ACIH2S_09710), fumC (ACIH2S_17260).
Step 6: Fumarate <=> Succinate. Quinone + Succinate <=> Hydroquinone + Fumarate (R02164, EC 1.3.5.1). Catalysed by succinate dehydrogenase flavoprotein subunit: sdhA (ACIH2S_05320); succinate dehydrogenase iron-sulfur subunit: ACIH2S_05325; succinate dehydrogenase cytochrome b subunit: sdhC (ACIH2S_05310); succinate dehydrogenase membrane anchor subunit: sdhD (ACIH2S_05315); succinate dehydrogenase flavoprotein subunit: frdA (ACIH2S_16645); succinate dehydrogenase iron-sulfur subunit: ACIH2S_16650; succinate dehydrogenase subunit C: frdC (ACIH2S_16655); succinate dehydrogenase subunit D: frdD (ACIH2S_16660).
Step 7: Succinate => Succinyl-CoA. ATP + Succinate + CoA <=> ADP + Orthophosphate + Succinyl-CoA (R00405, EC 6.2.1.5). Catalysed by succinyl-CoA synthetase alpha subunit: sucD (ACIH2S_05345); succinyl-CoA synthetase beta subunit: sucC (ACIH2S_05340).
Step 8: Succinyl-CoA => 2-Oxoglutarate. Reaction R01197. No gene is listed for this step.
Step 9: 2-Oxoglutarate => Isocitrate. Isocitrate + NADP+ <=> 2-Oxoglutarate + CO2 + NADPH + H+ (R00267, EC 1.1.1.42). Catalysed by isocitrate dehydrogenase: icd (ACIH2S_11220).
Step 10: Isocitrate => cis-Aconitate. Isocitrate <=> cis-Aconitate + H2O (R01900, EC 4.2.1.3). Catalysed by aconitate hydratase 2 / 2-methylisocitrate dehydratase: acnB (ACIH2S_13945); aconitate hydratase A / 2-methylisocitrate dehydratase: acnA (ACIH2S_09830).
Step 11: cis-Aconitate => Citrate. Citrate <=> cis-Aconitate + H2O (R01325, EC 4.2.1.3). Catalysed by aconitate hydratase 2 / 2-methylisocitrate dehydratase: acnB; aconitate hydratase A / 2-methylisocitrate dehydratase: acnA.
Step 12: Citrate => (3S)-Citryl-CoA. Reaction R01322. No gene is listed for this step.
Step 13: (3S)-Citryl-CoA => Oxaloacetate + Acetyl-CoA. Reaction R00354. No gene is listed for this step.

[Further reactions]
* Acetyl-CoA => Malonyl-CoA. ATP + Acetyl-CoA + HCO3- <=> ADP + Orthophosphate + Malonyl-CoA (R00742, EC 6.4.1.2). Catalysed by acetyl-CoA carboxylase, biotin carboxylase subunit: accC (ACIH2S_16360); acetyl-CoA carboxylase carboxyl transferase subunit alpha: accA (ACIH2S_09295), accA (ACIH2S_15335); acetyl-CoA carboxylase carboxyl transferase subunit beta: accD (ACIH2S_12270); acetyl-CoA carboxylase biotin carboxyl carrier protein: accB (ACIH2S_16355).
* CO2 => Formate. CO2 + Hydrogen <=> Formate (R12754, EC 1.17.98.5). Catalysed by formate dehydrogenase (hydrogenase) / hydrogen-dependent carbon dioxide reductase: fdhF (ACIH2S_17230).
* 10-Formyltetrahydrofolate => 5,10-Methenyltetrahydrofolate. 5,10-Methenyltetrahydrofolate + H2O <=> 10-Formyltetrahydrofolate + H+ (R01655, EC 3.5.4.9). Catalysed by methylenetetrahydrofolate dehydrogenase (NADP+) / methenyltetrahydrofolate cyclohydrolase: folD (ACIH2S_14520).
* 5,10-Methenyltetrahydrofolate => 5,10-Methylenetetrahydrofolate. 5,10-Methylenetetrahydrofolate + NADP+ <=> 5,10-Methenyltetrahydrofolate + NADPH (R01220, EC 1.5.1.5). Catalysed by methylenetetrahydrofolate dehydrogenase (NADP+) / methenyltetrahydrofolate cyclohydrolase: folD.
* 5,10-Methylenetetrahydrofolate => 5-Methyltetrahydrofolate. 5-Methyltetrahydrofolate + NAD+ <=> 5,10-Methylenetetrahydrofolate + NADH + H+ (R07168, EC 1.5.1.54). Catalysed by methylenetetrahydrofolate reductase (NADH): metF (ACIH2S_18835).
* Acetate => Acetyl-CoA. ATP + Acetate + CoA <=> AMP + Diphosphate + Acetyl-CoA (R00235, EC 6.2.1.1). Catalysed by acetyl-CoA synthetase: acs (ACIH2S_00375).

Name of this pathway: Carbon fixation pathways in prokaryotes - Providencia lanzhouensis
KEGG pathway plaz00720
Class: Metabolism > Energy metabolism

[Modules complete in this genome]
* Phosphate acetyltransferase-acetate kinase pathway, acetyl-CoA => acetate (M00579)
